Pyrimidine biosynthesis in Planktothrix agardhii No.976

Genome GCF_904830935.1 (Cyanobacteriota); 9 of 10 orthologous groups present.

- PyrB, Asparta (COG0540; Hte carbamoyltransferase, catalytic subunit): NMG88_RS20100 (WP_026797019.1, 330 aa)
- AllB, Dihydroorotase (COG0044; EC 3.5.2.3): NMG88_RS06630 (WP_042152875.1, 444 aa), NMG88_RS21300 (WP_227351536.1, 451 aa)
- PyrD, Dihydroorotate dehydrogenase (COG0167; EC 1.3.5.2): NMG88_RS12035 (WP_027254396.1, 336 aa), NMG88_RS21490 (WP_026793449.1, 375 aa)
- PyrE, Orotate phosphoribosyltransferase (COG0461; EC 2.4.2.10): NMG88_RS08320 (WP_042153418.1, 208 aa), NMG88_RS16965 (WP_254035642.1, 488 aa)
- PyrF, Orotidine-5'-phosphate decarboxylase (COG0284; EC 4.1.1.23): NMG88_RS13205 (WP_042154800.1, 235 aa), NMG88_RS16965 (WP_254035642.1, 488 aa)
- Adk, Adenylate kinase (COG0563; EC 2.7.4.3): NMG88_RS02875 (WP_026797655.1, 190 aa), NMG88_RS20380 (WP_042156378.1, 182 aa)
- PyrH, Uridylate kinase (COG0528; EC 2.7.4.22): NMG88_RS19845 (WP_042157824.1, 242 aa)
- Ndk, Nucleoside diphosphate kinase (COG0105; EC 2.7.4.6): NMG88_RS19935 (WP_235753043.1, 149 aa)
- PyrG, CTP synthase (UTP-ammonia lyase) (COG0504; EC 6.3.4.2): NMG88_RS04685 (WP_042152234.1, 556 aa)
Not found in this genome: PyrC (COG0418)
